Galactose metabolism in unclassified Agathobaculum (metagenomic species pangenome msp_0650)
Subsystem of Gut microbiome atlas model msp_0650, a genome-scale metabolic model of unclassified Agathobaculum (metagenomic species pangenome msp_0650). It holds 18 reactions.
The model file names no subsystems; reactions are grouped by the subsystem or pathway that their identifiers have in BiGG, VMH, KEGG or MetaCyc, so a group may be only a fragment of its pathway.

- UDP-glucose ⇌ UDP-galactose in the cytosol. UDPglucose 4-epimerase (EC 5.1.3.2), no gene assigned.
- UDP-galactose ⇌ UDP-D-galacto-1,4-furanose in the cytosol. UDP-D-galactopyranose furanomutase (EC 5.4.99.9), no gene assigned.
- H2O + Galactosylglycerol → Glycerol + Galactose in the cytosol. Galactosylglycerol galactohydrolase (EC 3.2.1.22), no gene assigned.
- H2O + Galactinol → Galactose + L-Inositol in the cytosol. 1-alpha-D-Galactosyl-myo-inositol galactohydrolase (EC 3.2.1.22), no gene assigned.
- H2O + Epimelibiose → Galactose + D-Mannose in the cytosol. Epimelibiose galactohydrolase (EC 3.2.1.22), no gene assigned.
- H2O + Melibiitol → Galactose + Sorbitol in the cytosol. Melibiitol galactohydrolase (EC 3.2.1.22), no gene assigned.
- ATP + D-Tagatose 6-phosphate → ADP + D-Tagatose 1,6-biphosphate in the cytosol. ATP:D-tagatose-6-phosphate 1-phosphotransferase (EC 2.7.1.11, 2.7.1.144, 2.7.1.145, 2.7.1.56), no gene assigned.
- D-Tagatose 1,6-biphosphate ⇌ Glycerone-phosphate + Glyceraldehyde3-phosphate in the cytosol. D-Tagatose 1,6-bisphosphate triosephosphate lyase (EC 4.1.2.40), no gene assigned.
- ITP + D-Tagatose 6-phosphate ⇌ IDP + D-Tagatose 1,6-biphosphate in the cytosol. ITP:D-Tagatose 6-phosphate 1-phosphotransferase (EC 2.7.1.11), no gene assigned.
- CTP + D-Tagatose 6-phosphate → CDP + D-Tagatose 1,6-biphosphate in the cytosol. CTP:D-Tagatose 6-phosphate 1-phosphotransferase (EC 2.7.1.11), no gene assigned.
- UTP + D-Tagatose 6-phosphate → UDP + D-Tagatose 1,6-biphosphate in the cytosol. UTP:D-Tagatose 6-phosphate 1-phosphotransferase (EC 2.7.1.11), no gene assigned.
- H2O + Stachyose → Galactose + Melitose in the cytosol. a-galactosidase (stachyose) (EC 3.2.1.22), no gene assigned.
- H2O + Melitose → Sucrose + Galactose in the cytosol. Raffinose galactohydrolase (EC 3.2.1.22), no gene assigned.
- H2O + Sucrose → D-Glucose + D-Fructose in the cytosol. alpha-D-Glucoside glucohydrolase (EC 3.2.1.20, 3.2.1.26, 3.2.1.48), no gene assigned.
- H2O + Melitose → D-Fructose + Melibiose in the cytosol. Raffinose fructohydrolase (EC 3.2.1.26), no gene assigned.
- H2O + Melibiose → D-Glucose + Galactose in the cytosol. alpha-D-Glucoside glucohydrolase (EC 3.2.1.20, 3.2.1.22), no gene assigned.
- H2O + Stachyose → D-Fructose + Manninotriose in the cytosol. Stachyose fructohydrolase (EC 3.2.1.26), no gene assigned.
- H2O + Manninotriose → Galactose + Melibiose in the cytosol. rxn03838 (EC 3.2.1.22), no gene assigned.